# Dca43985 targets

Organism: Dianthus caryophyllus
Source: PlantRegMap
Method: promoter scan with the factor's binding motif, no further support

Genes with the motif in their promoter (581):
Dca10170, Dca10191, Dca10508, Dca10564, Dca10804, Dca10875, Dca10915, Dca11188, Dca11224, Dca11310, Dca11853, Dca11892, Dca11969, Dca12043, Dca12172, Dca12258, Dca12316, Dca12318, Dca12395, Dca12402, Dca12433, Dca12483, Dca12556, Dca12561, Dca12573,
Dca1273, Dca12782, Dca12783, Dca12890, Dca12976, Dca12991, Dca1302, Dca13266, Dca1336, Dca13525, Dca13593, Dca1360, Dca13652, Dca13815, Dca13852, Dca13917, Dca13950, Dca13973, Dca14166, Dca14247, Dca14298, Dca14593, Dca14702, Dca14713, Dca14729,
Dca14902, Dca1494, Dca15167, Dca1524, Dca15309, Dca15336, Dca15660, Dca16098, Dca16168, Dca16474, Dca16522, Dca16728, Dca16736, Dca16880, Dca16885, Dca17240, Dca17373, Dca18005, Dca18150, Dca18182, Dca18208, Dca18230, Dca18266, Dca18280, Dca18309,
Dca18310, Dca18337, Dca18563, Dca18928, Dca19226, Dca19232, Dca19319, Dca19450, Dca19503, Dca1969, Dca19744, Dca19785, Dca19849, Dca20101, Dca20409, Dca2054, Dca20577, Dca20784, Dca2083, Dca20863, Dca21114, Dca21358, Dca21538, Dca21565, Dca21622,
Dca21764, Dca21871, Dca22090, Dca22121, Dca22178, Dca22224, Dca22276, Dca22459, Dca22472, Dca22530, Dca2261, Dca22854, Dca22881, Dca22917, Dca23197, Dca23244, Dca23275, Dca23346, Dca2335, Dca23364, Dca23420, Dca23717, Dca23968, Dca23983, Dca24237,
Dca24261, Dca24319, Dca24722, Dca24981, Dca250, Dca25179, Dca25191, Dca252, Dca25202, Dca25401, Dca25674, Dca25839, Dca26, Dca26123, Dca26200, Dca26411, Dca26578, Dca26636, Dca26691, Dca2696, Dca26991, Dca27054, Dca27327, Dca27414, Dca2744,
Dca27468, Dca27509, Dca27532, Dca27669, Dca27721, Dca27746, Dca27795, Dca27851, Dca27888, Dca28132, Dca28157, Dca28395, Dca28570, Dca28581, Dca28607, Dca28630, Dca28811, Dca28823, Dca28954, Dca2900, Dca29000, Dca2910, Dca29114, Dca29201, Dca29360,
Dca29511, Dca29752, Dca29842, Dca30147, Dca30186, Dca30187, Dca3030, Dca30313, Dca3035, Dca30434, Dca30513, Dca30519, Dca30523, Dca30558, Dca30593, Dca30697, Dca30708, Dca30747, Dca30748, Dca30821, Dca30841, Dca30881, Dca30963, Dca31092, Dca31117,
Dca31125, Dca31376, Dca31409, Dca31443, Dca31569, Dca31583, Dca31700, Dca32002, Dca32043, Dca32138, Dca32139, Dca32141, Dca32254, Dca32267, Dca32350, Dca32496, Dca32567, Dca32632, Dca32679, Dca32808, Dca3283, Dca32881, Dca33143, Dca33221, Dca33324,
Dca334, Dca33491, Dca33551, Dca3360, Dca33618, Dca33744, Dca33881, Dca33934, Dca34151, Dca34245, Dca34285, Dca34350, Dca34387, Dca34563, Dca34782, Dca34825, Dca35023, Dca35054, Dca35105, Dca3511, Dca35252, Dca35268, Dca35288, Dca35361, Dca35373,
Dca3542, Dca35476, Dca35522, Dca35685, Dca35700, Dca35771, Dca3583, Dca35924, Dca360, Dca36017, Dca36152, Dca36208, Dca3633, Dca36416, Dca36417, Dca36491, Dca36515, Dca36539, Dca36595, Dca36696, Dca36734, Dca36782, Dca36809, Dca36899, Dca36956,
Dca3704, Dca37103, Dca37333, Dca37622, Dca37710, Dca37818, Dca37882, Dca38008, Dca38081, Dca38083, Dca38120, Dca38155, Dca38297, Dca38507, Dca38522, Dca38527, Dca3854, Dca38665, Dca38793, Dca3883, Dca39162, Dca39207, Dca39214, Dca39314, Dca39378,
Dca39385, Dca39448, Dca39603, Dca39710, Dca39804, Dca39829, Dca3983, Dca39925, Dca39938, Dca40009, Dca40288, Dca40295, Dca40552, Dca40685, Dca40722, Dca40723, Dca40805, Dca40935, Dca40950, Dca40990, Dca41324, Dca4141, Dca41459, Dca41776, Dca41879,
Dca41921, Dca42035, Dca42045, Dca42251, Dca42464, Dca42468, Dca42480, Dca4254, Dca42679, Dca43284, Dca43306, Dca43375, Dca43480, Dca43481, Dca43771, Dca43772, Dca43827, Dca4397, Dca44040, Dca44084, Dca44211, Dca44242, Dca44454, Dca44487, Dca44626,
Dca44754, Dca44825, Dca44901, Dca45005, Dca45222, Dca45249, Dca45472, Dca45593, Dca45676, Dca45745, Dca4579, Dca45839, Dca45922, Dca46263, Dca46325, Dca46384, Dca46385, Dca464, Dca46406, Dca46409, Dca46745, Dca46856, Dca46966, Dca46982, Dca47087,
Dca47234, Dca47273, Dca47324, Dca47534, Dca47638, Dca47726, Dca47841, Dca48163, Dca4822, Dca4823, Dca48360, Dca48387, Dca48443, Dca48735, Dca48799, Dca48800, Dca48826, Dca48855, Dca48917, Dca48954, Dca49022, Dca49147, Dca49205, Dca49240, Dca49320,
Dca49362, Dca49453, Dca49466, Dca49468, Dca49564, Dca49584, Dca49809, Dca4981, Dca49819, Dca49984, Dca49996, Dca5007, Dca5016, Dca5017, Dca50233, Dca50314, Dca50363, Dca50496, Dca50511, Dca50602, Dca50699, Dca50829, Dca50878, Dca51025, Dca51172,
Dca51188, Dca51284, Dca51365, Dca51706, Dca51779, Dca51896, Dca51942, Dca52034, Dca52081, Dca52119, Dca52177, Dca52178, Dca52197, Dca52247, Dca5236, Dca52372, Dca52450, Dca52638, Dca5285, Dca52864, Dca52866, Dca52868, Dca52950, Dca52974, Dca52987,
Dca53065, Dca53132, Dca53224, Dca53238, Dca53303, Dca53309, Dca53455, Dca53511, Dca53920, Dca54024, Dca54091, Dca54341, Dca54367, Dca54520, Dca54601, Dca54702, Dca54703, Dca54715, Dca54777, Dca54964, Dca54993, Dca55099, Dca55169, Dca55220, Dca55512,
Dca55649, Dca55983, Dca55984, Dca56136, Dca56158, Dca56229, Dca56316, Dca56374, Dca5638, Dca56575, Dca5663, Dca56739, Dca57061, Dca57134, Dca57153, Dca57357, Dca57461, Dca5752, Dca57570, Dca57608, Dca57650, Dca57700, Dca57896, Dca58017, Dca58371,
Dca58413, Dca58603, Dca58621, Dca58635, Dca58869, Dca58877, Dca58917, Dca58998, Dca59058, Dca59121, Dca59128, Dca59265, Dca59310, Dca59505, Dca59641, Dca59747, Dca59849, Dca5989, Dca59952, Dca60385, Dca60476, Dca60628, Dca60648, Dca6074, Dca60749,
Dca6076, Dca60826, Dca60837, Dca60849, Dca6093, Dca6118, Dca61286, Dca61327, Dca61542, Dca61561, Dca61585, Dca61638, Dca61662, Dca61966, Dca6209, Dca62207, Dca6228, Dca62568, Dca6502, Dca666, Dca6704, Dca6907, Dca6979, Dca7173, Dca7191,
Dca7246, Dca7398, Dca7533, Dca7592, Dca7642, Dca7695, Dca7882, Dca7943, Dca807, Dca8072, Dca8082, Dca8098, Dca8326, Dca8408, Dca8508, Dca8509, Dca8542, Dca8593, Dca8661, Dca8750, Dca9068, Dca9133, Dca9209, Dca9287, Dca9322,
Dca9441, Dca9663, Dca9732, Dca9792, Dca988, Dca9931
